Oxidative Phosphorylation in Enterococcus canis NBRC 100695
Subsystem of EMBL GEMs Enterococcus canis NBRC 100695, a genome-scale metabolic model of Enterococcus canis NBRC 100695. It holds 10 reactions and 11 genes.
The model file names no subsystems; reactions are grouped by the subsystem or pathway that their identifiers have in BiGG, VMH, KEGG or MetaCyc, so a group may be only a fragment of its pathway.

1. Calcium transport via ABC system (CA2abc), EC 3.6.3.8
   ATP [cytosol] + H2O [cytosol] + Calcium [extracellular space] -> ADP [cytosol] + Calcium [cytosol] + H+ [cytosol] + Phosphate [cytosol]
   Genes: WP_067392828.1

2. Glycerol-3-phosphate dehydrogenase (ubiquinone-8) (G3PD5)
   Glycerol 3-phosphate + Ubiquinone-8 -> Dihydroxyacetone phosphate + Ubiquinol-8  (cytosol)
   Genes: WP_067394307.1

3. NADPH Quinone Reductase (Ubiquinone-8) (NADPHQR2)
   H+ + Nicotinamide adenine dinucleotide phosphate - reduced + Ubiquinone-8 -> Nicotinamide adenine dinucleotide phosphate + Ubiquinol-8  (cytosol)
   Genes: WP_067394388.1

4. Nitrate reductase (Ubiquinol-8) (NO3R1)
   2 H+ [cytosol] + Nitrate [cytosol] + Ubiquinol-8 [cytosol] -> H2O [cytosol] + Nitrite [cytosol] + Ubiquinone-8 [cytosol] + 2 H+ [extracellular space]
   Genes: WP_067394907.1 and WP_067394913.1 and WP_067394916.1 and WP_082703293.1

5. QRr
   H+ + Nicotinamide adenine dinucleotide phosphate - reduced + Ubiquinone -> Nicotinamide adenine dinucleotide phosphate + Ubiquinol  (cytosol)
   Genes: WP_067395653.1

6. Thioredoxin reductase (NADPH) (TRDR), EC 1.8.1.9
   H+ + Nicotinamide adenine dinucleotide phosphate - reduced + Oxidized thioredoxin -> Nicotinamide adenine dinucleotide phosphate + Reduced thioredoxin  (cytosol)
   Genes: WP_067391847.1 or WP_067395251.1 or WP_067395932.1

7. Glycerol-3-phosphate dehydrogenase (menaquinone-8) (G3PD6)
   Glycerol 3-phosphate + Menaquinone 8 -> Dihydroxyacetone phosphate + Menaquinol 8  (cytosol)
   Genes: WP_067394307.1

8. Nitrate reductase (Menaquinol-8) (NO3R2)
   2 H+ [cytosol] + Menaquinol 8 [cytosol] + Nitrate [cytosol] -> H2O [cytosol] + Menaquinone 8 [cytosol] + Nitrite [cytosol] + 2 H+ [extracellular space]
   Genes: WP_067394907.1 and WP_067394913.1 and WP_067394916.1 and WP_082703293.1

9. Glycerol-3-phosphate dehydrogenase (demethylmenaquinone-8) (G3PD7), EC 1.1.99.5
   2-Demethylmenaquinone 8 + Glycerol 3-phosphate -> 2-Demethylmenaquinol 8 + Dihydroxyacetone phosphate  (cytosol)
   Genes: WP_067394307.1

10. Trimethylamine N-oxide reductase (demethylmenaquinol 8) (TMAOR2e)
   2-Demethylmenaquinol 8 [cytosol] + H+ [extracellular space] + Trimethylamine N-oxide [extracellular space] -> 2-Demethylmenaquinone 8 [cytosol] + H2O [extracellular space] + Trimethylamine [extracellular space]

Genes: WP_067392828.1, WP_067394307.1, WP_067394388.1, WP_067394907.1, WP_067394913.1, WP_067394916.1, WP_082703293.1, WP_067395653.1, WP_067391847.1, WP_067395251.1, WP_067395932.1